Organism: Populus trichocarpa
Source: PlantGSEA

Genes (8):
- Potri.001G090200
- Potri.001G150200
- Potri.001G371700
- Potri.003G030300
- Potri.003G084200
- Potri.006G002900
- Potri.011G094900
- Potri.016G003500

Gene set: KEGG_PROTEIN_PHOSPHATASE_3,_REGULATORY_SUBUNIT
protein phosphatase 3, regulatory subunit
